Tetrahydrofolate interconversion in Pannonibacter tanglangensis

Class: One-carbon metabolism. Proteins placed by automatic annotation (unreviewed entries).

Member: glycine hydroxymethyltransferase (EC 2.1.2.1); D-alanine 2-hydroxymethyltransferase (EC 2.1.2.7). Genes: glyA (GWI72_07885, A0A7X5J961)
  (6R)-5,10-methylene-5,6,7,8-tetrahydrofolate + glycine + H2O = (6S)-5,6,7,8-tetrahydrofolate + L-serine [RHEA:15481]
  (6R)-5,10-methylene-5,6,7,8-tetrahydrofolate + D-alanine + H2O = 2-methylserine + (6S)-5,6,7,8-tetrahydrofolate [RHEA:10064]
Member: methylenetetrahydrofolate reductase (NADH) (EC 1.5.1.54); methylenetetrahydrofolate reductase [NAD(P)H] (EC 1.5.1.20). Genes: metF (GWI72_01690, A0A7X5F1Y3)
  (6S)-5-methyl-5,6,7,8-tetrahydrofolate + NAD(+) = (6R)-5,10-methylene-5,6,7,8-tetrahydrofolate + NADH + H(+) [RHEA:19821]
Member: formate--tetrahydrofolate ligase (EC 6.3.4.3). Genes: fhs (GWI72_08670, A0A7X5F226)
  (6S)-5,6,7,8-tetrahydrofolate + formate + ATP = (6R)-10-formyltetrahydrofolate + ADP + phosphate [RHEA:20221]
Member: methenyltetrahydrofolate cyclohydrolase (EC 3.5.4.9); methylenetetrahydrofolate dehydrogenase (NADP(+)) (EC 1.5.1.5). Genes: folD (GWI72_08820, A0A7X5F246)
  (6R)-5,10-methenyltetrahydrofolate + H2O = (6R)-10-formyltetrahydrofolate + H(+) [RHEA:23700]
  (6R)-5,10-methylene-5,6,7,8-tetrahydrofolate + NADP(+) = (6R)-5,10-methenyltetrahydrofolate + NADPH [RHEA:22812]
